Carbohydrate-active enzymes of one genome, by CAZy family (locus or protein name [GenBank protein]).
Glycoside Hydrolases (GH) in 20 proteins; GlycosylTransferases (GT) in 19 proteins; Carbohydrate Esterases (CE) in 2 proteins; Carbohydrate-Binding Modules (CBM) in 5 proteins

GH2 (2): ACMVJ6_09020 (UidA) [XOE10269.1]; ACMVJ6_10440 [XOE10532.1]
GH3 (1): ACMVJ6_09015 [XOE10268.1]
GH13 (2): ACMVJ6_04650 [XOE11835.1]; ACMVJ6_12485 (TreC) [XOE10910.1]
GH25 (1): ACMVJ6_11715 [XOE10767.1]
GH32 (1): ACMVJ6_06875 [XOE09867.1]
GH73 (4): ACMVJ6_05920 [XOE12081.1]; ACMVJ6_08145 [XOE10105.1]; ACMVJ6_10715 [XOE10583.1]; ACMVJ6_02485 [XOE11423.1]
GH170 (2): ACMVJ6_10615 [XOE10563.1]; ACMVJ6_08190 [XOE10113.1]
GHnc (7): ACMVJ6_10385 [XOE10521.1]; ACMVJ6_09445 (AryK) [XOE10348.1]; ACMVJ6_10380 [XOE10520.1]; ACMVJ6_08700 [XOE10209.1]; ACMVJ6_10395 [XOE10523.1]; ACMVJ6_09545 [XOE10368.1]; ACMVJ6_07120 [XOE09912.1]
GT1 (1): ACMVJ6_11190 [XOE10670.1]
GT2 (5): ACMVJ6_10825 [XOE10605.1]; ACMVJ6_09990 [XOE10449.1]; ACMVJ6_00770 [XOE11095.1]; ACMVJ6_10690 [XOE10578.1]; ACMVJ6_01095 [XOE11158.1]
GT4 (4): ACMVJ6_08480 [XOE10169.1]; ACMVJ6_10490 [XOE10542.1]; ACMVJ6_04450 (BshA) [XOE11795.1]; ACMVJ6_00225 [XOE10991.1]
GT26 (1): ACMVJ6_00750 (TarA) [XOE11091.1]
GT28 (2): ACMVJ6_02345 [XOE11398.1]; ACMVJ6_04275 [XOE11765.1]
GT51 (3): ACMVJ6_04410 [XOE11789.1]; ACMVJ6_05715 [XOE12040.1]; ACMVJ6_06425 (SgtB) [XOE09778.1]
GT119 (3): ACMVJ6_02795 (FtsW) [XOE11483.1]; ACMVJ6_07065 [XOE09902.1]; ACMVJ6_11610 [XOE10746.1]
CE9 (1): ACMVJ6_01080 (NagA) [XOE11155.1]
CEnc (1): ACMVJ6_00235 [XOE10993.1]
CBM50 (1): ACMVJ6_04550 [XOE11815.1]
CBM50+CBM50 (2): ACMVJ6_00875 [XOE11116.1]; ACMVJ6_01350 [XOE11209.1]
CBM50+CBM50+CBM50 (2): ACMVJ6_11860 (fragment) [XOE10795.1]; ACMVJ6_12425 [XOE10899.1]

This is Staphylococcus ureilyticus RSM-JSascm.